Murein Recycling in Micromonospora krabiensis DSM 45344
Subsystem of EMBL GEMs Micromonospora krabiensis DSM 45344, a genome-scale metabolic model of Micromonospora krabiensis DSM 45344. It holds 29 reactions and 23 genes.
The model file names no subsystems; reactions are grouped by the subsystem or pathway that their identifiers have in BiGG, VMH, KEGG or MetaCyc, so a group may be only a fragment of its pathway.

reaction | equation | compartment | EC | gene rule | PMID
D-alanine-D-alanine dipeptidase | D-Alanyl-D-alanine + H2O => 2 D-Alanine | cytosol | 3.4.13.22 | WP_091589525.1 or WP_091598416.1 | -
Murein D,D-endopeptidase (murein5px4p) (periplasm) | H2O + Two disacharide linked murein units, pentapeptide crosslinked tetrapeptide (A2pm->D-ala) (middle of chain) => Two linked disacharide pentapeptide and tetrapeptide murein units (uncrosslinked, middle of chain) | periplasm | - | WP_091591660.1 or WP_091594280.1 | -
Murein D,D-endopeptidase (murein4px4px4p) (periplasm) | H2O + Three disacharide linked murein units (tetrapeptide crosslinked tetrapeptide (A2pm->D-ala) & tetrapeptide corsslinked tetrapeptide (A2pm->D-ala)) (middle of chain) => Three disacharide linked murein units (tetrapeptide crosslinked tetrapeptide (A2pm->D-ala), one uncrosslinked tetrapaptide) (middle of chain) | periplasm | - | WP_091591660.1 or WP_091594280.1 | -
Murein lytic transglycosylase (murein4px4p4p) (periplasm) | Three disacharide linked murein units (tetrapeptide crosslinked tetrapeptide (A2pm->D-ala), one uncrosslinked tetrapaptide) (middle of chain) => N-Acetyl-D-glucosamine(anhydrous)N-Acetylmuramyl-tetrapeptide + Two disacharide linked murein units, tetrapeptide corsslinked tetrapeptide (A2pm->D-ala) (middle of chain) | periplasm | - | WP_091596991.1 | -
N-Acetyl-D-glucosamine(anhydrous)N-Acetylmuramyl-tetrapeptide amidase (periplasm) | N-Acetyl-D-glucosamine(anhydrous)N-Acetylmuramyl-tetrapeptide + H2O => L-alanine-D-glutamate-meso-2,6-diaminoheptanedioate-D-alanine + N-Acetyl-D-glucosamine(anhydrous)N-Acetylmuramic acid | periplasm | - | WP_091591676.1 | -
Tetrapeptide (LalaDgluMdapDala) transport via ABC system (periplasm) | ATP [cytosol] + H2O [cytosol] + L-alanine-D-glutamate-meso-2,6-diaminoheptanedioate-D-alanine [periplasm] => L-alanine-D-glutamate-meso-2,6-diaminoheptanedioate-D-alanine [cytosol] + ADP [cytosol] + H+ [cytosol] + Phosphate [cytosol] | several | - | (WP_091595119.1 and WP_091595123.1 and WP_091595125.1 and WP_091595243.1 and WP_091595247.1) or (WP_091595119.1 and WP_091595125.1 and WP_091595155.1 and WP_091595243.1 and WP_091595247.1) | -
Tetrapeptide L,D-carboxypeptidase | L-alanine-D-glutamate-meso-2,6-diaminoheptanedioate-D-alanine + H2O => L-alanine-D-glutamate-meso-2,6-diaminoheptanedioate + D-Alanine | cytosol | - | WP_091592277.1 or WP_091599577.1 | -
UDP-N-acetylmuramate:L-alanyl-gamma-D-glutamyl-meso-diaminopimelate ligase | L-alanine-D-glutamate-meso-2,6-diaminoheptanedioate + ATP + UDP-N-acetylmuramate => ADP + H+ + Phosphate + UDP-N-acetylmuramoyl-L-alanyl-D-gamma-glutamyl-meso-2,6-diaminopimelate | cytosol | - | - | -
GlcNAc-anhMurNAc transport in via proton symport (periplasm) | N-Acetyl-D-glucosamine(anhydrous)N-Acetylmuramic acid [periplasm] + H+ [periplasm] => N-Acetyl-D-glucosamine(anhydrous)N-Acetylmuramic acid [cytosol] + H+ [cytosol] | several | - | WP_091589194.1 | -
N-Acetyl-D-glucosamine(anhydrous)N-Acetylmuramyl beta -1,4-N-acetylglucosaminidase | N-Acetyl-D-glucosamine(anhydrous)N-Acetylmuramic acid + H2O => N-Acetyl-D-glucosamine + 1,6-anhydrous-N-Acetylmuramate | cytosol | - | WP_091596193.1 or WP_091597965.1 | -
N-acetylglucosamine kinase | N-Acetyl-D-glucosamine + ATP => N-Acetyl-D-glucosamine 6-phosphate + ADP + H+ | cytosol | 2.7.1.59 | - | -
1,6-anhydrous-N-Acetylmuramate kinase | 1,6-anhydrous-N-Acetylmuramate + ATP + H2O => N-acetylmuramate 6-phosphate + ADP + H+ | cytosol | - | WP_091590656.1 | -
GlcNAc-anhMurNAc tetrapeptide transport in via proton symport (periplasm) | N-Acetyl-D-glucosamine(anhydrous)N-Acetylmuramyl-tetrapeptide [periplasm] + H+ [periplasm] => N-Acetyl-D-glucosamine(anhydrous)N-Acetylmuramyl-tetrapeptide [cytosol] + H+ [cytosol] | several | - | WP_091589194.1 | -
N-Acetyl-D-glucosamine(anhydrous)N-Acetylmuramyl-tetrapeptide amidase | N-Acetyl-D-glucosamine(anhydrous)N-Acetylmuramyl-tetrapeptide + H2O => L-alanine-D-glutamate-meso-2,6-diaminoheptanedioate-D-alanine + N-Acetyl-D-glucosamine(anhydrous)N-Acetylmuramic acid | cytosol | - | WP_091591676.1 | -
N-Acetyl-D-glucosamine(anhydrous)N-Acetylmuramyl-tetrapeptide L,D-carboxypeptidase | N-Acetyl-D-glucosamine(anhydrous)N-Acetylmuramyl-tetrapeptide + H2O => D-Alanine + N-Acetyl-D-glucosamine(anhydrous)N-Acetylmuramyl-tripeptide | cytosol | - | WP_091592277.1 or WP_091599577.1 | -
N-Acetyl-D-glucosamine(anhydrous)N-Acetylmuramyl-tripeptide amidase | N-Acetyl-D-glucosamine(anhydrous)N-Acetylmuramyl-tripeptide + H2O => L-alanine-D-glutamate-meso-2,6-diaminoheptanedioate + N-Acetyl-D-glucosamine(anhydrous)N-Acetylmuramic acid | cytosol | - | WP_091591676.1 | -
N-Acetyl-D-glucosamine(anhydrous)N-Acetylmuramyl-tripeptide beta -1,4-N-acetylglucosaminidase | N-Acetyl-D-glucosamine(anhydrous)N-Acetylmuramyl-tripeptide + H2O => N-Acetyl-D-glucosamine + 1,6-anhydrous-N-Acetylmuramyl-tripeptide | cytosol | - | WP_091596193.1 or WP_091597965.1 | -
Anhydrous-N-Acetylmuramyl-tripeptide amidase | 1,6-anhydrous-N-Acetylmuramyl-tripeptide + H2O => L-alanine-D-glutamate-meso-2,6-diaminoheptanedioate + 1,6-anhydrous-N-Acetylmuramate | cytosol | - | WP_091591676.1 | -
N-Acetyl-D-glucosamine(anhydrous)N-Acetylmuramyl-tetrapeptide beta -1,4-N-acetylglucosaminidase | N-Acetyl-D-glucosamine(anhydrous)N-Acetylmuramyl-tetrapeptide + H2O => N-Acetyl-D-glucosamine + 1,6-anhydrous-N-Acetylmuramyl-tetrapeptide | cytosol | - | WP_091596193.1 or WP_091597965.1 | -
Anhydrous-N-Acetylmuramyl-tetrapeptide amidase | 1,6-anhydrous-N-Acetylmuramyl-tetrapeptide + H2O => L-alanine-D-glutamate-meso-2,6-diaminoheptanedioate-D-alanine + 1,6-anhydrous-N-Acetylmuramate | cytosol | - | WP_091591676.1 | -
Anhydrous-N-Acetylmuramyl-tetrapeptide L,D-carboxypeptidase | 1,6-anhydrous-N-Acetylmuramyl-tetrapeptide + H2O => D-Alanine + 1,6-anhydrous-N-Acetylmuramyl-tripeptide | cytosol | - | WP_091592277.1 or WP_091599577.1 | -
Murein D,D-endopeptidase (murein4px4p) (periplasm) | H2O + Two disacharide linked murein units, tetrapeptide corsslinked tetrapeptide (A2pm->D-ala) (middle of chain) => Two linked disacharide tetrapeptide murein units (uncrosslinked, middle of chain) | periplasm | - | WP_091591660.1 or WP_091594280.1 | -
Murein lytic transglycosylase (murein4p4p) (periplasm) | Two linked disacharide tetrapeptide murein units (uncrosslinked, middle of chain) => 2 N-Acetyl-D-glucosamine(anhydrous)N-Acetylmuramyl-tetrapeptide | periplasm | - | WP_091596991.1 | -
Murein L,D-endopeptidase (murein5px3p) (periplasm) | H2O + Two disacharide linked murein units, pentapeptide corsslinked tripeptide (A2pm->A2pm) (middle of chain) => Two linked disacharide pentapeptide and tripeptide murein units (uncrosslinked, middle of chain) | periplasm | - | WP_091594295.1 or WP_091595131.1 or WP_091595290.1 or WP_091599460.1 | -
Murein lytic transglycosylase (murein4p3p) (periplasm) | Two linked disacharide tetrapeptide and tripeptide murein units (uncrosslinked, middle of chain) => N-Acetyl-D-glucosamine(anhydrous)N-Acetylmuramyl-tripeptide + N-Acetyl-D-glucosamine(anhydrous)N-Acetylmuramyl-tetrapeptide | periplasm | - | WP_091596991.1 | -
N-Acetyl-D-glucosamine(anhydrous)N-Acetylmuramyl-tripeptide amidase (periplasm) | N-Acetyl-D-glucosamine(anhydrous)N-Acetylmuramyl-tripeptide + H2O => L-alanine-D-glutamate-meso-2,6-diaminoheptanedioate + N-Acetyl-D-glucosamine(anhydrous)N-Acetylmuramic acid | periplasm | - | WP_091591676.1 | -
Tripeptide (LalaDgluMdap) transport via ABC system (periplasm) | ATP [cytosol] + H2O [cytosol] + L-alanine-D-glutamate-meso-2,6-diaminoheptanedioate [periplasm] => L-alanine-D-glutamate-meso-2,6-diaminoheptanedioate [cytosol] + ADP [cytosol] + H+ [cytosol] + Phosphate [cytosol] | several | - | (WP_091595119.1 and WP_091595123.1 and WP_091595125.1 and WP_091595161.1 and WP_091595243.1) or (WP_091595119.1 and WP_091595123.1 and WP_091595125.1 and WP_091595243.1 and WP_091595247.1) or (WP_091595119.1 and WP_091595125.1 and WP_091595155.1 and WP_091595161.1 and WP_091595243.1) | -
GlcNAc-anhMurNAc tripeptide transport in via proton symport (periplasm) | N-Acetyl-D-glucosamine(anhydrous)N-Acetylmuramyl-tripeptide [periplasm] + H+ [periplasm] => N-Acetyl-D-glucosamine(anhydrous)N-Acetylmuramyl-tripeptide [cytosol] + H+ [cytosol] | several | - | WP_091589194.1 | -
Murein lytic transglycosylase (murein3p3p) (periplasm) | Two linked disacharide tripeptide murein units (uncrosslinked, middle of chain) => 2 N-Acetyl-D-glucosamine(anhydrous)N-Acetylmuramyl-tripeptide | periplasm | - | WP_091596991.1 | -

Genes: WP_091595119.1, WP_091595123.1, WP_091595125.1, WP_091595161.1, WP_091595243.1, WP_091595247.1, WP_091595155.1, WP_091592277.1, WP_091599577.1, WP_091591676.1, WP_091596193.1, WP_091597965.1, WP_091589194.1, WP_091589525.1, WP_091598416.1, WP_091590656.1, WP_091591660.1, WP_091594280.1, WP_091594295.1, WP_091595131.1, WP_091595290.1, WP_091599460.1, WP_091596991.1